ecModel_batch_improved (Yeast-Species-GEMs, ec_Zygosaccharomyces_rouxii_GEM): Biosynthesis of secondary metabolites (part 3 of 6)
Organism: Zygosaccharomyces rouxii
869 reactions and 245 genes.

350. methionine synthase (r_0727), EC 2.1.1.14
   5-methyltetrahydrofolate + L-homocysteine -> H+ + L-methionine + THF  (cytoplasm)
   Genes: C5DQU3_ZYGRC

351. FMN adenylyltransferase (r_0440), EC 2.7.7.2
   ATP + FMN + H+ -> diphosphate + FAD  (cytoplasm)
   Genes: C5DR37_ZYGRC

352. glucan 1,4-alpha-glucosidase (r_0463), EC 2.4.1.25, 3.2.1.33
   glycogen + H2O -> D-glucose  (cytoplasm)
   Genes: C5DUS3_ZYGRC

353. hexokinase (D-glucose:ATP) (arm) (arm_r_0534)
   ATP + D-glucose -> pmet_r_0534  (cytoplasm)
   Genes: C5DS77_ZYGRC or ZYRO0F17864g [C5DZ34_ZYGRC] or C5E4Z1_ZYGRC

354. hexokinase (D-glucose:ATP) (No1) (r_0534No1)
   4.9781e-06 prot_C5DS77 + pmet_r_0534 -> ADP + D-glucose 6-phosphate + H+  (cytoplasm)
   Genes: C5DS77_ZYGRC

355. hexokinase (D-glucose:ATP) (No2) (r_0534No2)
   pmet_r_0534 + 4.9781e-06 prot_C5DZ34 -> ADP + D-glucose 6-phosphate + H+  (cytoplasm)
   Genes: ZYRO0F17864g [C5DZ34_ZYGRC]

356. hexokinase (D-glucose:ATP) (No3) (r_0534No3)
   4.9781e-06 prot_C5E4Z1 + pmet_r_0534 -> ADP + D-glucose 6-phosphate + H+  (cytoplasm)
   Genes: C5E4Z1_ZYGRC

357. glutamate-5-semialdehyde dehydrogenase (r_0473), EC 1.2.1.41
   H+ + L-gamma-glutamyl phosphate + NADPH -> L-glutamic 5-semialdehyde + NADP(+) + phosphate  (cytoplasm)
   Genes: C5DVA5_ZYGRC

358. GTP cyclohydrolase II (r_0525), EC 3.5.4.25
   GTP + 3 H2O -> 2,5-diamino-4-hydroxy-6-(5-phosphoribosylamino)pyrimidine + diphosphate + formate + 2 H+  (cytoplasm)
   Genes: C5E0J0_ZYGRC

359. L-allo-threonine aldolase (r_0675), EC 4.1.2.48
   L-allothreonine -> acetaldehyde + L-glycine  (cytoplasm)
   Genes: C5DXJ1_ZYGRC

360. methylisocitrate lyase (r_0734), EC 4.1.3.30
   (2S,3R)-3-hydroxybutane-1,2,3-tricarboxylic acid -> pyruvate + succinate  (mitochondrion)
   Genes: C5DXF8_ZYGRC

361. 2-aceto-2-hydroxybutanoate synthase (r_0016), EC 2.2.1.6
   2-oxobutanoate + H+ + pyruvate -> (S)-2-acetyl-2-hydroxybutanoate + CO2  (mitochondrion)
   Genes: (C5E4D3_ZYGRC and C5E1C9_ZYGRC) or C5E1C9_ZYGRC

362. ketol-acid reductoisomerase (2-aceto-2-hydroxybutanoate) (No1) (r_0669No1)
   (S)-2-acetyl-2-hydroxybutanoate [mitochondrion] + H+ [mitochondrion] + NADPH [mitochondrion] + 0.00039683 prot_C5DRF8 [cytoplasm] -> (2R,3R)-2,3-dihydroxy-3-methylpentanoate [mitochondrion] + NADP(+) [mitochondrion]
   Genes: C5DRF8_ZYGRC

363. dihydroxy-acid dehydratase (2,3-dihydroxy-3-methylpentanoate) (r_0353), EC 4.2.1.9
   (2R,3R)-2,3-dihydroxy-3-methylpentanoate -> (S)-3-methyl-2-oxopentanoate + H2O  (mitochondrion)
   Genes: C5E0C7_ZYGRC or C5E0C7_ZYGRC

364. acetolactate synthase (r_0097), EC 2.2.1.6
   H+ + 2 pyruvate -> 2-acetyllactic acid + CO2  (mitochondrion)
   Genes: (C5E4D3_ZYGRC and C5E1C9_ZYGRC) or C5E1C9_ZYGRC

365. acetohydroxy acid isomeroreductase (No1) (r_0096No1)
   2-acetyllactic acid [mitochondrion] + H+ [mitochondrion] + NADPH [mitochondrion] + 0.00039683 prot_C5DRF8 [cytoplasm] -> (R)-2,3-dihydroxy-3-methylbutanoate [mitochondrion] + NADP(+) [mitochondrion]
   Genes: C5DRF8_ZYGRC

366. dihydroxy-acid dehydratase (2,3-dihydroxy-3-methylbutanoate) (r_0352), EC 4.2.1.9
   (R)-2,3-dihydroxy-3-methylbutanoate -> 3-methyl-2-oxobutanoate + H2O  (mitochondrion)
   Genes: C5E0C7_ZYGRC or C5E0C7_ZYGRC

367. pyruvate dehydrogenase (No1) (r_0961No1)
   CoA [mitochondrion] + NAD [mitochondrion] + pyruvate [mitochondrion] + 3.9739e-06 prot_C5DXA8 [cytoplasm] + 3.9739e-06 prot_C5DP81 [cytoplasm] + 3.9739e-06 prot_C5DQ72 [cytoplasm] + 3.9739e-06 prot_C5DSP9 [cytoplasm] -> acetyl-CoA [mitochondrion] + CO2 [mitochondrion] + NADH [mitochondrion]
   Genes: C5DQ72_ZYGRC and C5DSP9_ZYGRC and C5DXA8_ZYGRC and C5DP81_ZYGRC

368. O-acetylhomoserine (thiol)-lyase (r_0812), EC 2.5.1.47, 2.5.1.49
   methanethiol + O-acetyl-L-homoserine -> acetate + H+ + L-methionine  (cytoplasm)
   Genes: C5E1M5_ZYGRC

369. O-acetylhomoserine (thiol)-lyase (r_0813), EC 2.5.1.47, 2.5.1.49
   hydrogen sulfide + O-acetyl-L-homoserine -> acetate + H+ + L-homocysteine  (cytoplasm)
   Genes: C5E1M5_ZYGRC

370. riboflavin synthase (r_0968), EC 2.5.1.9
   2 6,7-dimethyl-8-(1-D-ribityl)lumazine -> 5-amino-6-(D-ribitylamino)uracil + riboflavin  (cytoplasm)
   Genes: C5DWK3_ZYGRC

371. squalene epoxidase (NAD) (r_1010), EC 1.14.14.17
   H+ + NADH + oxygen + squalene -> (S)-2,3-epoxysqualene + H2O + NAD  (endoplasmic reticulum)
   Genes: C5DRS7_ZYGRC

372. squalene epoxidase (NADP) (r_1011), EC 1.14.14.17
   H+ + NADPH + oxygen + squalene -> (S)-2,3-epoxysqualene + H2O + NADP(+)  (endoplasmic reticulum)
   Genes: C5DRS7_ZYGRC

373. trans-pentaprenyltranstransferase (r_1047), EC 2.5.1.-
   isopentenyl diphosphate + pentaprenyl diphosphate -> diphosphate + hexaprenyl diphosphate  (mitochondrion)
   Genes: C5DPM7_ZYGRC

374. hydroxybenzoate octaprenyltransferase (No1) (r_0555No1)
   4-hydroxybenzoate [mitochondrion] + hexaprenyl diphosphate [mitochondrion] + 8.4175e-05 prot_C5DWS7 [cytoplasm] -> 3-hexaprenyl-4-hydroxybenzoic acid [mitochondrion] + diphosphate [mitochondrion]
   Genes: COQ2 [C5DWS7_ZYGRC]

375. peroxisomal acyl-CoA thioesterase (16:1) (r_2234), EC 3.1.2.2
   H2O + palmitoleoyl-CoA(4-) -> CoA + H+ + palmitoleate  (peroxisome)
   Genes: C5E0C2_ZYGRC or ZYRO0F13552g [C5DYJ6_ZYGRC]

376. peroxisomal acyl-CoA thioesterase (18:1) (r_2235), EC 3.1.2.2
   H2O + oleoyl-CoA -> CoA + H+ + oleate  (peroxisome)
   Genes: C5E0C2_ZYGRC or ZYRO0F13552g [C5DYJ6_ZYGRC]

377. acyl-CoA oxidase (palmitoleoyl-CoA) (r_2242), EC 1.3.3.6
   oxygen + palmitoleoyl-CoA(4-) -> hydrogen peroxide + trans-2,cis-9-hexadecadienoyl-CoA  (peroxisome)
   Genes: C5E4S2_ZYGRC

378. acyl-CoA oxidase (oleoyl-CoA) (r_2245), EC 1.3.3.6
   oleoyl-CoA + oxygen -> hydrogen peroxide + trans-2,cis-9-octadecadienoyl-CoA  (peroxisome)
   Genes: C5E4S2_ZYGRC

379. acetyl-CoA C-acyltransferase (acetyl-CoA) (r_2283), EC 2.3.1.16
   CoA + acetoacetyl-CoA -> 2 acetyl-CoA  (peroxisome)
   Genes: C5DSG5_ZYGRC

380. acetyl-CoA C-acyltransferase (butanoyl-CoA) (r_2284), EC 2.3.1.16
   CoA + 3-oxohexanoyl-CoA -> acetyl-CoA + butanoyl-CoA  (peroxisome)
   Genes: C5DSG5_ZYGRC

381. peroxisomal acyl-CoA thioesterase (4:0) (r_2232), EC 3.1.2.2
   H2O + butanoyl-CoA -> CoA + H+ + butyrate  (peroxisome)
   Genes: C5E0C2_ZYGRC or ZYRO0F13552g [C5DYJ6_ZYGRC]

382. acyl-CoA oxidase (butanoyl-CoA) (r_2236), EC 1.3.3.6
   oxygen + butanoyl-CoA -> hydrogen peroxide + but-2-enoyl-CoA  (peroxisome)
   Genes: C5E4S2_ZYGRC

383. acetyl-CoA C-acyltransferase (hexanoyl-CoA) (r_2285), EC 2.3.1.16
   CoA + 3-oxooctanoyl-CoA -> acetyl-CoA + hexanoyl-CoA  (peroxisome)
   Genes: C5DSG5_ZYGRC

384. peroxisomal acyl-CoA thioesterase (6:0) (r_2233), EC 3.1.2.2
   H2O + hexanoyl-CoA -> CoA + H+ + hexanoate  (peroxisome)
   Genes: C5E0C2_ZYGRC or ZYRO0F13552g [C5DYJ6_ZYGRC]

385. acyl-CoA oxidase (hexanoyl-CoA) (r_2237), EC 1.3.3.6
   oxygen + hexanoyl-CoA -> hydrogen peroxide + trans-hex-2-enoyl-CoA  (peroxisome)
   Genes: C5E4S2_ZYGRC

386. acetyl-CoA C-acyltransferase (stearoyl-CoA) (r_2286), EC 2.3.1.16
   CoA + 3-oxoicosanoyl-CoA -> acetyl-CoA + stearoyl-CoA  (peroxisome)
   Genes: C5DSG5_ZYGRC

387. acyl-CoA oxidase (octadecanoyl-CoA) (r_0124), EC 1.3.3.6
   oxygen + stearoyl-CoA -> hydrogen peroxide + trans-octadec-2-enoyl-CoA  (peroxisome)
   Genes: C5E4S2_ZYGRC

388. peroxisomal acyl-CoA thioesterase (r_0849), EC 3.1.2.2
   H2O + stearoyl-CoA -> CoA + H+ + stearate  (peroxisome)
   Genes: C5E0C2_ZYGRC or ZYRO0F13552g [C5DYJ6_ZYGRC]

389. acetyl-CoA C-acyltransferase (icosanoyl-CoA) (r_2287), EC 2.3.1.16
   CoA + 3-oxodocosanoyl-CoA -> acetyl-CoA + icosanoyl-CoA  (peroxisome)
   Genes: C5DSG5_ZYGRC

390. acyl-CoA oxidase (icosanoyl-CoA) (r_2239), EC 1.3.3.6
   oxygen + icosanoyl-CoA -> hydrogen peroxide + trans-icos-2-enoyl-CoA  (peroxisome)
   Genes: C5E4S2_ZYGRC

391. acetyl-CoA C-acyltransferase (docosanoyl-CoA) (r_2288), EC 2.3.1.16
   CoA + 3-oxotetracosanoyl-CoA -> acetyl-CoA + docosanoyl-CoA  (peroxisome)
   Genes: C5DSG5_ZYGRC

392. acyl-CoA oxidase (docosanoyl-CoA) (r_2240), EC 1.3.3.6
   oxygen + docosanoyl-CoA -> hydrogen peroxide + trans-docos-2-enoyl-CoA  (peroxisome)
   Genes: C5E4S2_ZYGRC

393. acetyl-CoA C-acyltransferase (cis-tetradec-7-enoyl-CoA) (r_2289), EC 2.3.1.16
   CoA + 3-oxo-cis-hexadec-9-enoyl-CoA -> acetyl-CoA + cis-tetradec-7-enoyl-CoA  (peroxisome)
   Genes: C5DSG5_ZYGRC

394. acyl-CoA oxidase (cis-tetradec-7-enoyl-CoA) (r_2243), EC 1.3.3.6
   oxygen + cis-tetradec-7-enoyl-CoA -> hydrogen peroxide + trans-2,cis-7-tetradecadienoyl-CoA  (peroxisome)
   Genes: C5E4S2_ZYGRC

395. acetyl-CoA C-acyltransferase (cis-dodec-5-enoyl-CoA) (r_2290), EC 2.3.1.16
   CoA + 3-oxo-cis-tetradec-7-enoyl-CoA -> acetyl-CoA + cis-dodec-5-enoyl-CoA  (peroxisome)
   Genes: C5DSG5_ZYGRC

396. acyl-CoA oxidase (cis-dodec-5-enoyl-CoA) (r_2244), EC 1.3.3.6
   oxygen + cis-dodec-5-enoyl-CoA -> hydrogen peroxide + trans-2,cis-5-dodecadienoyl-CoA  (peroxisome)
   Genes: C5E4S2_ZYGRC

397. acetyl-CoA C-acyltransferase (cis-dec-3-enoyl-CoA) (r_2291), EC 2.3.1.16
   CoA + 3-oxo-cis-dodec-5-enoyl-CoA -> acetyl-CoA + cis-dec-3-enoyl-CoA  (peroxisome)
   Genes: C5DSG5_ZYGRC

398. acetyl-CoA C-acyltransferase (cis-hexadec-7-enoyl-CoA) (r_2292), EC 2.3.1.16
   CoA + 3-oxo-cis-octadec-9-enoyl-CoA -> acetyl-CoA + cis-hexadec-7-enoyl-CoA  (peroxisome)
   Genes: C5DSG5_ZYGRC

399. acyl-CoA oxidase (cis-hexadec-7-enoyl-CoA) (r_2246), EC 1.3.3.6
   oxygen + cis-hexadec-7-enoyl-CoA -> hydrogen peroxide + trans-2,cis-7-hexadecadienoyl-CoA  (peroxisome)
   Genes: C5E4S2_ZYGRC

400. acetyl-CoA C-acyltransferase (cis-tetradec-5-enoyl-CoA) (r_2293), EC 2.3.1.16
   CoA + 3-oxo-cis-hexadec-7-enoyl-CoA -> acetyl-CoA + cis-tetradec-5-enoyl-CoA  (peroxisome)
   Genes: C5DSG5_ZYGRC

401. acyl-CoA oxidase (cis-tetradec-5-enoyl-CoA) (r_2247), EC 1.3.3.6
   oxygen + cis-tetradec-5-enoyl-CoA -> hydrogen peroxide + trans-2,cis-5-tetradecadienoyl-CoA  (peroxisome)
   Genes: C5E4S2_ZYGRC

402. acetyl-CoA C-acyltransferase (cis-dodec-3-enoyl-CoA) (r_2294), EC 2.3.1.16
   CoA + 3-oxo-cis-tetradec-5-enoyl-CoA -> acetyl-CoA + cis-dodec-3-enoyl-CoA  (peroxisome)
   Genes: C5DSG5_ZYGRC

403. glycerol-3-phosphate acyltransferase (16:1), ER membrane (r_2309), EC 2.3.1.15, 2.3.1.42
   palmitoleoyl-CoA(4-) + glycerol 3-phosphate -> CoA + 1-acyl-sn-glycerol 3-phosphate (16:1)  (endoplasmic reticulum membrane)
   Genes: C5E052_ZYGRC or C5DSC3_ZYGRC

404. 1-acyl-sn-glycerol-3-phosphate acyltransferase (1-16:1, 2-16:1), ER membrane (r_2334), EC 2.3.1.23, 2.3.1.51
   palmitoleoyl-CoA(4-) + 1-acyl-sn-glycerol 3-phosphate (16:1) -> CoA + phosphatidate (1-16:1, 2-16:1)  (endoplasmic reticulum membrane)
   Genes: C5DWE7_ZYGRC

405. PA phosphatase (1-16:1, 2-16:1), ER membrane (r_2346), EC 3.1.3.4
   H2O + phosphatidate (1-16:1, 2-16:1) -> phosphate + diglyceride (1-16:1, 2-16:1)  (endoplasmic reticulum membrane)
   Genes: C5DPZ5_ZYGRC

406. ethanolaminephosphotransferase (1-16:1, 2-16:1), ER membrane (r_2521), EC 2.7.8.1, 2.7.8.2
   diglyceride (1-16:1, 2-16:1) + CDP-ethanolamine -> H+ + CMP + phosphatidylethanolamine (1-16:1, 2-16:1)  (endoplasmic reticulum membrane)
   Genes: C5DZP8_ZYGRC

407. PE methyltransferase (1-16:1, 2-16:1), ER membrane (arm) (arm_r_2489)
   S-adenosyl-L-methionine + phosphatidylethanolamine (1-16:1, 2-16:1) -> pmet_r_2489  (endoplasmic reticulum membrane)
   Genes: CHO2 [CHO2_ZYGRC] or C5DZ83_ZYGRC

408. PE methyltransferase (1-16:1, 2-16:1), ER membrane (No1) (r_2489No1)
   9.7012e-06 prot_C5DZU3 [cytoplasm] + pmet_r_2489 [endoplasmic reticulum membrane] -> H+ [endoplasmic reticulum membrane] + S-adenosyl-L-homocysteine [endoplasmic reticulum membrane] + phosphatidyl-N-methylethanolamine (1-16:1, 2-16:1) [endoplasmic reticulum membrane]
   Genes: CHO2 [CHO2_ZYGRC]

409. phosphatidyl-N-methylethanolamine methyltransferase (1-16:1, 2-16:1), ER membrane (No1) (r_2497No1)
   S-adenosyl-L-methionine [endoplasmic reticulum membrane] + phosphatidyl-N-methylethanolamine (1-16:1, 2-16:1) [endoplasmic reticulum membrane] + 3.9683e-05 prot_C5DZ83 [cytoplasm] -> H+ [endoplasmic reticulum membrane] + S-adenosyl-L-homocysteine [endoplasmic reticulum membrane] + phosphatidyl-N,N-dimethylethanolamine (1-16:1, 2-16:1) [endoplasmic reticulum membrane]
   Genes: C5DZ83_ZYGRC

410. phosphatidyl-N,N-dimethylethanolamine methyltransferase (1-16:1, 2-16:1), ER membrane (No1) (r_2505No1)
   S-adenosyl-L-methionine [endoplasmic reticulum membrane] + phosphatidyl-N,N-dimethylethanolamine (1-16:1, 2-16:1) [endoplasmic reticulum membrane] + 3.9683e-05 prot_C5DZ83 [cytoplasm] -> H+ [endoplasmic reticulum membrane] + S-adenosyl-L-homocysteine [endoplasmic reticulum membrane] + phosphatidylcholine (1-16:1, 2-16:1) [endoplasmic reticulum membrane]
   Genes: C5DZ83_ZYGRC

411. PE methyltransferase (1-16:1, 2-16:1), ER membrane (No2) (r_2489No2)
   3.9683e-05 prot_C5DZ83 [cytoplasm] + pmet_r_2489 [endoplasmic reticulum membrane] -> H+ [endoplasmic reticulum membrane] + S-adenosyl-L-homocysteine [endoplasmic reticulum membrane] + phosphatidyl-N-methylethanolamine (1-16:1, 2-16:1) [endoplasmic reticulum membrane]
   Genes: C5DZ83_ZYGRC

412. cholinephosphotransferase (1-16:1, 2-16:1), ER membrane (r_2529), EC 2.7.8.1, 2.7.8.2
   diglyceride (1-16:1, 2-16:1) + CDP-choline -> H+ + CMP + phosphatidylcholine (1-16:1, 2-16:1)  (endoplasmic reticulum membrane)
   Genes: C5DZP8_ZYGRC

413. CDP-diacylglycerol synthase (1-16:1, 2-16:1), ER membrane (r_2433), EC 2.7.7.41
   H+ + phosphatidate (1-16:1, 2-16:1) + CTP -> diphosphate + CDP-diacylglycerol (1-16:1, 2-16:1)  (endoplasmic reticulum membrane)
   Genes: C5DPJ6_ZYGRC

414. CDP-diacylglycerol synthase (1-16:1, 2-16:1), ER membrane (reversible) (r_2433_REV), EC 2.7.7.41
   diphosphate + CDP-diacylglycerol (1-16:1, 2-16:1) -> H+ + phosphatidate (1-16:1, 2-16:1) + CTP  (endoplasmic reticulum membrane)
   Genes: C5DPJ6_ZYGRC

415. CDP-diacylglycerol synthase (1-16:0, 2-16:1), ER membrane (r_2432), EC 2.7.7.41
   H+ + phosphatidate (1-16:0, 2-16:1) + CTP -> diphosphate + CDP-diacylglycerol (1-16:0, 2-16:1)  (endoplasmic reticulum membrane)
   Genes: C5DPJ6_ZYGRC

416. CDP-diacylglycerol synthase (1-16:0, 2-16:1), ER membrane (reversible) (r_2432_REV), EC 2.7.7.41
   diphosphate + CDP-diacylglycerol (1-16:0, 2-16:1) -> H+ + phosphatidate (1-16:0, 2-16:1) + CTP  (endoplasmic reticulum membrane)
   Genes: C5DPJ6_ZYGRC

417. PA phosphatase (1-16:0, 2-16:1), ER membrane (r_2344), EC 3.1.3.4
   H2O + phosphatidate (1-16:0, 2-16:1) -> phosphate + diglyceride (1-16:0, 2-16:1)  (endoplasmic reticulum membrane)
   Genes: C5DPZ5_ZYGRC

418. ethanolaminephosphotransferase (1-16:0, 2-16:1), ER membrane (r_2520), EC 2.7.8.1, 2.7.8.2
   diglyceride (1-16:0, 2-16:1) + CDP-ethanolamine -> H+ + CMP + phosphatidylethanolamine (1-16:0, 2-16:1)  (endoplasmic reticulum membrane)
   Genes: C5DZP8_ZYGRC

419. PE methyltransferase (1-16:0, 2-16:1), ER membrane (arm) (arm_r_2488)
   phosphatidylethanolamine (1-16:0, 2-16:1) + S-adenosyl-L-methionine -> pmet_r_2488  (endoplasmic reticulum membrane)
   Genes: CHO2 [CHO2_ZYGRC] or C5DZ83_ZYGRC

420. PE methyltransferase (1-16:0, 2-16:1), ER membrane (No1) (r_2488No1)
   pmet_r_2488 [endoplasmic reticulum membrane] + 9.7012e-06 prot_C5DZU3 [cytoplasm] -> H+ [endoplasmic reticulum membrane] + S-adenosyl-L-homocysteine [endoplasmic reticulum membrane] + phosphatidyl-N-methylethanolamine (1-16:0, 2-16:1) [endoplasmic reticulum membrane]
   Genes: CHO2 [CHO2_ZYGRC]

421. phosphatidyl-N-methylethanolamine methyltransferase (1-16:0, 2-16:1), ER membrane (No1) (r_2496No1)
   S-adenosyl-L-methionine [endoplasmic reticulum membrane] + phosphatidyl-N-methylethanolamine (1-16:0, 2-16:1) [endoplasmic reticulum membrane] + 3.9683e-05 prot_C5DZ83 [cytoplasm] -> H+ [endoplasmic reticulum membrane] + S-adenosyl-L-homocysteine [endoplasmic reticulum membrane] + phosphatidyl-N,N-dimethylethanolamine (1-16:0, 2-16:1) [endoplasmic reticulum membrane]
   Genes: C5DZ83_ZYGRC

422. phosphatidyl-N,N-dimethylethanolamine methyltransferase (1-16:0, 2-16:1), ER membrane (No1) (r_2504No1)
   S-adenosyl-L-methionine [endoplasmic reticulum membrane] + phosphatidyl-N,N-dimethylethanolamine (1-16:0, 2-16:1) [endoplasmic reticulum membrane] + 3.9683e-05 prot_C5DZ83 [cytoplasm] -> H+ [endoplasmic reticulum membrane] + S-adenosyl-L-homocysteine [endoplasmic reticulum membrane] + phosphatidylcholine (1-16:0, 2-16:1) [endoplasmic reticulum membrane]
   Genes: C5DZ83_ZYGRC

423. PE methyltransferase (1-16:0, 2-16:1), ER membrane (No2) (r_2488No2)
   pmet_r_2488 [endoplasmic reticulum membrane] + 3.9683e-05 prot_C5DZ83 [cytoplasm] -> H+ [endoplasmic reticulum membrane] + S-adenosyl-L-homocysteine [endoplasmic reticulum membrane] + phosphatidyl-N-methylethanolamine (1-16:0, 2-16:1) [endoplasmic reticulum membrane]
   Genes: C5DZ83_ZYGRC

424. cholinephosphotransferase (1-16:0, 2-16:1), ER membrane (r_2528), EC 2.7.8.1, 2.7.8.2
   diglyceride (1-16:0, 2-16:1) + CDP-choline -> H+ + CMP + phosphatidylcholine (1-16:0, 2-16:1)  (endoplasmic reticulum membrane)
   Genes: C5DZP8_ZYGRC

425. CDP-diacylglycerol synthase (1-18:0, 2-16:1), ER membrane (r_2434), EC 2.7.7.41
   H+ + phosphatidate (1-18:0, 2-16:1) + CTP -> diphosphate + CDP-diacylglycerol (1-18:0, 2-16:1)  (endoplasmic reticulum membrane)
   Genes: C5DPJ6_ZYGRC

426. CDP-diacylglycerol synthase (1-18:0, 2-16:1), ER membrane (reversible) (r_2434_REV), EC 2.7.7.41
   diphosphate + CDP-diacylglycerol (1-18:0, 2-16:1) -> H+ + phosphatidate (1-18:0, 2-16:1) + CTP  (endoplasmic reticulum membrane)
   Genes: C5DPJ6_ZYGRC

427. PA phosphatase (1-18:0, 2-16:1), ER membrane (r_2348), EC 3.1.3.4
   H2O + phosphatidate (1-18:0, 2-16:1) -> phosphate + diglyceride (1-18:0, 2-16:1)  (endoplasmic reticulum membrane)
   Genes: C5DPZ5_ZYGRC

428. ethanolaminephosphotransferase (1-18:0, 2-16:1), ER membrane (r_2522), EC 2.7.8.1, 2.7.8.2
   diglyceride (1-18:0, 2-16:1) + CDP-ethanolamine -> H+ + CMP + phosphatidylethanolamine (1-18:0, 2-16:1)  (endoplasmic reticulum membrane)
   Genes: C5DZP8_ZYGRC

429. PE methyltransferase (1-18:0, 2-16:1), ER membrane (arm) (arm_r_2490)
   S-adenosyl-L-methionine + phosphatidylethanolamine (1-18:0, 2-16:1) -> pmet_r_2490  (endoplasmic reticulum membrane)
   Genes: CHO2 [CHO2_ZYGRC] or C5DZ83_ZYGRC

430. PE methyltransferase (1-18:0, 2-16:1), ER membrane (No1) (r_2490No1)
   9.7012e-06 prot_C5DZU3 [cytoplasm] + pmet_r_2490 [endoplasmic reticulum membrane] -> H+ [endoplasmic reticulum membrane] + S-adenosyl-L-homocysteine [endoplasmic reticulum membrane] + phosphatidyl-N-methylethanolamine (1-18:0, 2-16:1) [endoplasmic reticulum membrane]
   Genes: CHO2 [CHO2_ZYGRC]

431. phosphatidyl-N-methylethanolamine methyltransferase (1-18:0, 2-16:1), ER membrane (No1) (r_2498No1)
   S-adenosyl-L-methionine [endoplasmic reticulum membrane] + phosphatidyl-N-methylethanolamine (1-18:0, 2-16:1) [endoplasmic reticulum membrane] + 3.9683e-05 prot_C5DZ83 [cytoplasm] -> H+ [endoplasmic reticulum membrane] + S-adenosyl-L-homocysteine [endoplasmic reticulum membrane] + phosphatidyl-N,N-dimethylethanolamine (1-18:0, 2-16:1) [endoplasmic reticulum membrane]
   Genes: C5DZ83_ZYGRC

432. phosphatidyl-N,N-dimethylethanolamine methyltransferase (1-18:0, 2-16:1), ER membrane (No1) (r_2506No1)
   S-adenosyl-L-methionine [endoplasmic reticulum membrane] + phosphatidyl-N,N-dimethylethanolamine (1-18:0, 2-16:1) [endoplasmic reticulum membrane] + 3.9683e-05 prot_C5DZ83 [cytoplasm] -> H+ [endoplasmic reticulum membrane] + S-adenosyl-L-homocysteine [endoplasmic reticulum membrane] + phosphatidylcholine (1-18:0, 2-16:1) [endoplasmic reticulum membrane]
   Genes: C5DZ83_ZYGRC

433. PE methyltransferase (1-18:0, 2-16:1), ER membrane (No2) (r_2490No2)
   3.9683e-05 prot_C5DZ83 [cytoplasm] + pmet_r_2490 [endoplasmic reticulum membrane] -> H+ [endoplasmic reticulum membrane] + S-adenosyl-L-homocysteine [endoplasmic reticulum membrane] + phosphatidyl-N-methylethanolamine (1-18:0, 2-16:1) [endoplasmic reticulum membrane]
   Genes: C5DZ83_ZYGRC

434. cholinephosphotransferase (1-18:0, 2-16:1), ER membrane (r_2530), EC 2.7.8.1, 2.7.8.2
   diglyceride (1-18:0, 2-16:1) + CDP-choline -> H+ + CMP + phosphatidylcholine (1-18:0, 2-16:1)  (endoplasmic reticulum membrane)
   Genes: C5DZP8_ZYGRC

435. CDP-diacylglycerol synthase (1-18:1, 2-16:1), ER membrane (r_2435), EC 2.7.7.41
   H+ + phosphatidate (1-18:1, 2-16:1) + CTP -> diphosphate + CDP-diacylglycerol (1-18:1, 2-16:1)  (endoplasmic reticulum membrane)
   Genes: C5DPJ6_ZYGRC

436. CDP-diacylglycerol synthase (1-18:1, 2-16:1), ER membrane (reversible) (r_2435_REV), EC 2.7.7.41
   diphosphate + CDP-diacylglycerol (1-18:1, 2-16:1) -> H+ + phosphatidate (1-18:1, 2-16:1) + CTP  (endoplasmic reticulum membrane)
   Genes: C5DPJ6_ZYGRC

437. PA phosphatase (1-18:1, 2-16:1), ER membrane (r_2350), EC 3.1.3.4
   H2O + phosphatidate (1-18:1, 2-16:1) -> phosphate + diglyceride (1-18:1, 2-16:1)  (endoplasmic reticulum membrane)
   Genes: C5DPZ5_ZYGRC

438. ethanolaminephosphotransferase (1-18:1, 2-16:1), ER membrane (r_2523), EC 2.7.8.1, 2.7.8.2
   diglyceride (1-18:1, 2-16:1) + CDP-ethanolamine -> H+ + CMP + phosphatidylethanolamine (1-18:1, 2-16:1)  (endoplasmic reticulum membrane)
   Genes: C5DZP8_ZYGRC

439. PE methyltransferase (1-18:1, 2-16:1), ER membrane (arm) (arm_r_2491)
   S-adenosyl-L-methionine + phosphatidylethanolamine (1-18:1, 2-16:1) -> pmet_r_2491  (endoplasmic reticulum membrane)
   Genes: CHO2 [CHO2_ZYGRC] or C5DZ83_ZYGRC

440. PE methyltransferase (1-18:1, 2-16:1), ER membrane (No1) (r_2491No1)
   9.7012e-06 prot_C5DZU3 [cytoplasm] + pmet_r_2491 [endoplasmic reticulum membrane] -> H+ [endoplasmic reticulum membrane] + S-adenosyl-L-homocysteine [endoplasmic reticulum membrane] + phosphatidyl-N-methylethanolamine (1-18:1, 2-16:1) [endoplasmic reticulum membrane]
   Genes: CHO2 [CHO2_ZYGRC]

441. phosphatidyl-N-methylethanolamine methyltransferase (1-18:1, 2-16:1), ER membrane (No1) (r_2499No1)
   S-adenosyl-L-methionine [endoplasmic reticulum membrane] + phosphatidyl-N-methylethanolamine (1-18:1, 2-16:1) [endoplasmic reticulum membrane] + 3.9683e-05 prot_C5DZ83 [cytoplasm] -> H+ [endoplasmic reticulum membrane] + S-adenosyl-L-homocysteine [endoplasmic reticulum membrane] + phosphatidyl-N,N-dimethylethanolamine (1-18:1, 2-16:1) [endoplasmic reticulum membrane]
   Genes: C5DZ83_ZYGRC

442. phosphatidyl-N,N-dimethylethanolamine methyltransferase (1-18:1, 2-16:1), ER membrane (No1) (r_2507No1)
   S-adenosyl-L-methionine [endoplasmic reticulum membrane] + phosphatidyl-N,N-dimethylethanolamine (1-18:1, 2-16:1) [endoplasmic reticulum membrane] + 3.9683e-05 prot_C5DZ83 [cytoplasm] -> H+ [endoplasmic reticulum membrane] + S-adenosyl-L-homocysteine [endoplasmic reticulum membrane] + phosphatidylcholine (1-18:1, 2-16:1) [endoplasmic reticulum membrane]
   Genes: C5DZ83_ZYGRC

443. PE methyltransferase (1-18:1, 2-16:1), ER membrane (No2) (r_2491No2)
   3.9683e-05 prot_C5DZ83 [cytoplasm] + pmet_r_2491 [endoplasmic reticulum membrane] -> H+ [endoplasmic reticulum membrane] + S-adenosyl-L-homocysteine [endoplasmic reticulum membrane] + phosphatidyl-N-methylethanolamine (1-18:1, 2-16:1) [endoplasmic reticulum membrane]
   Genes: C5DZ83_ZYGRC

444. cholinephosphotransferase (1-18:1, 2-16:1), ER membrane (r_2531), EC 2.7.8.1, 2.7.8.2
   diglyceride (1-18:1, 2-16:1) + CDP-choline -> H+ + CMP + phosphatidylcholine (1-18:1, 2-16:1)  (endoplasmic reticulum membrane)
   Genes: C5DZP8_ZYGRC

445. CDP-diacylglycerol synthase (1-16:0, 2-18:1), ER membrane (r_2436), EC 2.7.7.41
   H+ + phosphatidate (1-16:0, 2-18:1) + CTP -> diphosphate + CDP-diacylglycerol (1-16:0, 2-18:1)  (endoplasmic reticulum membrane)
   Genes: C5DPJ6_ZYGRC

446. CDP-diacylglycerol synthase (1-16:0, 2-18:1), ER membrane (reversible) (r_2436_REV), EC 2.7.7.41
   diphosphate + CDP-diacylglycerol (1-16:0, 2-18:1) -> H+ + phosphatidate (1-16:0, 2-18:1) + CTP  (endoplasmic reticulum membrane)
   Genes: C5DPJ6_ZYGRC

447. PA phosphatase (1-16:0, 2-18:1), ER membrane (r_2345), EC 3.1.3.4
   H2O + phosphatidate (1-16:0, 2-18:1) -> phosphate + diglyceride (1-16:0, 2-18:1)  (endoplasmic reticulum membrane)
   Genes: C5DPZ5_ZYGRC

448. ethanolaminephosphotransferase (1-16:0, 2-18:1), ER membrane (r_2524), EC 2.7.8.1, 2.7.8.2
   diglyceride (1-16:0, 2-18:1) + CDP-ethanolamine -> H+ + CMP + phosphatidylethanolamine (1-16:0, 2-18:1)  (endoplasmic reticulum membrane)
   Genes: C5DZP8_ZYGRC

449. PE methyltransferase (1-16:0, 2-18:1), ER membrane (arm) (arm_r_2492)
   S-adenosyl-L-methionine + phosphatidylethanolamine (1-16:0, 2-18:1) -> pmet_r_2492  (endoplasmic reticulum membrane)
   Genes: CHO2 [CHO2_ZYGRC] or C5DZ83_ZYGRC

450. PE methyltransferase (1-16:0, 2-18:1), ER membrane (No1) (r_2492No1)
   9.7012e-06 prot_C5DZU3 [cytoplasm] + pmet_r_2492 [endoplasmic reticulum membrane] -> H+ [endoplasmic reticulum membrane] + S-adenosyl-L-homocysteine [endoplasmic reticulum membrane] + phosphatidyl-N-methylethanolamine (1-16:0, 2-18:1) [endoplasmic reticulum membrane]
   Genes: CHO2 [CHO2_ZYGRC]

451. phosphatidyl-N-methylethanolamine methyltransferase (1-16:0, 2-18:1), ER membrane (No1) (r_2500No1)
   S-adenosyl-L-methionine [endoplasmic reticulum membrane] + phosphatidyl-N-methylethanolamine (1-16:0, 2-18:1) [endoplasmic reticulum membrane] + 3.9683e-05 prot_C5DZ83 [cytoplasm] -> H+ [endoplasmic reticulum membrane] + S-adenosyl-L-homocysteine [endoplasmic reticulum membrane] + phosphatidyl-N,N-dimethylethanolamine (1-16:0, 2-18:1) [endoplasmic reticulum membrane]
   Genes: C5DZ83_ZYGRC

452. phosphatidyl-N,N-dimethylethanolamine methyltransferase (1-16:0, 2-18:1), ER membrane (No1) (r_2508No1)
   S-adenosyl-L-methionine [endoplasmic reticulum membrane] + phosphatidyl-N,N-dimethylethanolamine (1-16:0, 2-18:1) [endoplasmic reticulum membrane] + 3.9683e-05 prot_C5DZ83 [cytoplasm] -> H+ [endoplasmic reticulum membrane] + S-adenosyl-L-homocysteine [endoplasmic reticulum membrane] + phosphatidylcholine (1-16:0, 2-18:1) [endoplasmic reticulum membrane]
   Genes: C5DZ83_ZYGRC

453. PE methyltransferase (1-16:0, 2-18:1), ER membrane (No2) (r_2492No2)
   3.9683e-05 prot_C5DZ83 [cytoplasm] + pmet_r_2492 [endoplasmic reticulum membrane] -> H+ [endoplasmic reticulum membrane] + S-adenosyl-L-homocysteine [endoplasmic reticulum membrane] + phosphatidyl-N-methylethanolamine (1-16:0, 2-18:1) [endoplasmic reticulum membrane]
   Genes: C5DZ83_ZYGRC

454. cholinephosphotransferase (1-16:0, 2-18:1), ER membrane (r_2532), EC 2.7.8.1, 2.7.8.2
   diglyceride (1-16:0, 2-18:1) + CDP-choline -> H+ + CMP + phosphatidylcholine (1-16:0, 2-18:1)  (endoplasmic reticulum membrane)
   Genes: C5DZP8_ZYGRC

455. CDP-diacylglycerol synthase (1-16:1, 2-18:1), ER membrane (r_2437), EC 2.7.7.41
   H+ + phosphatidate (1-16:1, 2-18:1) + CTP -> diphosphate + CDP-diacylglycerol (1-16:1, 2-18:1)  (endoplasmic reticulum membrane)
   Genes: C5DPJ6_ZYGRC

456. CDP-diacylglycerol synthase (1-16:1, 2-18:1), ER membrane (reversible) (r_2437_REV), EC 2.7.7.41
   diphosphate + CDP-diacylglycerol (1-16:1, 2-18:1) -> H+ + phosphatidate (1-16:1, 2-18:1) + CTP  (endoplasmic reticulum membrane)
   Genes: C5DPJ6_ZYGRC

457. PA phosphatase (1-16:1, 2-18:1), ER membrane (r_2347), EC 3.1.3.4
   H2O + phosphatidate (1-16:1, 2-18:1) -> phosphate + diglyceride (1-16:1, 2-18:1)  (endoplasmic reticulum membrane)
   Genes: C5DPZ5_ZYGRC

458. ethanolaminephosphotransferase (1-16:1, 2-18:1), ER membrane (r_2525), EC 2.7.8.1, 2.7.8.2
   diglyceride (1-16:1, 2-18:1) + CDP-ethanolamine -> H+ + CMP + phosphatidylethanolamine (1-16:1, 2-18:1)  (endoplasmic reticulum membrane)
   Genes: C5DZP8_ZYGRC

459. PE methyltransferase (1-16:1, 2-18:1), ER membrane (arm) (arm_r_2493)
   S-adenosyl-L-methionine + phosphatidylethanolamine (1-16:1, 2-18:1) -> pmet_r_2493  (endoplasmic reticulum membrane)
   Genes: CHO2 [CHO2_ZYGRC] or C5DZ83_ZYGRC

460. PE methyltransferase (1-16:1, 2-18:1), ER membrane (No1) (r_2493No1)
   9.7012e-06 prot_C5DZU3 [cytoplasm] + pmet_r_2493 [endoplasmic reticulum membrane] -> H+ [endoplasmic reticulum membrane] + S-adenosyl-L-homocysteine [endoplasmic reticulum membrane] + phosphatidyl-N-methylethanolamine (1-16:1, 2-18:1) [endoplasmic reticulum membrane]
   Genes: CHO2 [CHO2_ZYGRC]

461. phosphatidyl-N-methylethanolamine methyltransferase (1-16:1, 2-18:1), ER membrane (No1) (r_2501No1)
   S-adenosyl-L-methionine [endoplasmic reticulum membrane] + phosphatidyl-N-methylethanolamine (1-16:1, 2-18:1) [endoplasmic reticulum membrane] + 3.9683e-05 prot_C5DZ83 [cytoplasm] -> H+ [endoplasmic reticulum membrane] + S-adenosyl-L-homocysteine [endoplasmic reticulum membrane] + phosphatidyl-N,N-dimethylethanolamine (1-16:1, 2-18:1) [endoplasmic reticulum membrane]
   Genes: C5DZ83_ZYGRC

462. phosphatidyl-N,N-dimethylethanolamine methyltransferase (1-16:1, 2-18:1), ER membrane (No1) (r_2509No1)
   S-adenosyl-L-methionine [endoplasmic reticulum membrane] + phosphatidyl-N,N-dimethylethanolamine (1-16:1, 2-18:1) [endoplasmic reticulum membrane] + 3.9683e-05 prot_C5DZ83 [cytoplasm] -> H+ [endoplasmic reticulum membrane] + S-adenosyl-L-homocysteine [endoplasmic reticulum membrane] + phosphatidylcholine (1-16:1, 2-18:1) [endoplasmic reticulum membrane]
   Genes: C5DZ83_ZYGRC

463. PE methyltransferase (1-16:1, 2-18:1), ER membrane (No2) (r_2493No2)
   3.9683e-05 prot_C5DZ83 [cytoplasm] + pmet_r_2493 [endoplasmic reticulum membrane] -> H+ [endoplasmic reticulum membrane] + S-adenosyl-L-homocysteine [endoplasmic reticulum membrane] + phosphatidyl-N-methylethanolamine (1-16:1, 2-18:1) [endoplasmic reticulum membrane]
   Genes: C5DZ83_ZYGRC

464. cholinephosphotransferase (1-16:1, 2-18:1), ER membrane (r_2533), EC 2.7.8.1, 2.7.8.2
   diglyceride (1-16:1, 2-18:1) + CDP-choline -> H+ + CMP + phosphatidylcholine (1-16:1, 2-18:1)  (endoplasmic reticulum membrane)
   Genes: C5DZP8_ZYGRC

465. CDP-diacylglycerol synthase (1-18:0, 2-18:1), ER membrane (r_2438), EC 2.7.7.41
   H+ + phosphatidate (1-18:0, 2-18:1) + CTP -> diphosphate + CDP-diacylglycerol (1-18:0, 2-18:1)  (endoplasmic reticulum membrane)
   Genes: C5DPJ6_ZYGRC

466. CDP-diacylglycerol synthase (1-18:0, 2-18:1), ER membrane (reversible) (r_2438_REV), EC 2.7.7.41
   diphosphate + CDP-diacylglycerol (1-18:0, 2-18:1) -> H+ + phosphatidate (1-18:0, 2-18:1) + CTP  (endoplasmic reticulum membrane)
   Genes: C5DPJ6_ZYGRC

467. PA phosphatase (1-18:0, 2-18:1), ER membrane (r_2349), EC 3.1.3.4
   H2O + phosphatidate (1-18:0, 2-18:1) -> phosphate + diglyceride (1-18:0, 2-18:1)  (endoplasmic reticulum membrane)
   Genes: C5DPZ5_ZYGRC

468. ethanolaminephosphotransferase (1-18:0, 2-18:1), ER membrane (r_2526), EC 2.7.8.1, 2.7.8.2
   diglyceride (1-18:0, 2-18:1) + CDP-ethanolamine -> H+ + CMP + phosphatidylethanolamine (1-18:0, 2-18:1)  (endoplasmic reticulum membrane)
   Genes: C5DZP8_ZYGRC

469. PE methyltransferase (1-18:0, 2-18:1), ER membrane (arm) (arm_r_2494)
   S-adenosyl-L-methionine + phosphatidylethanolamine (1-18:0, 2-18:1) -> pmet_r_2494  (endoplasmic reticulum membrane)
   Genes: CHO2 [CHO2_ZYGRC] or C5DZ83_ZYGRC

470. PE methyltransferase (1-18:0, 2-18:1), ER membrane (No1) (r_2494No1)
   9.7012e-06 prot_C5DZU3 [cytoplasm] + pmet_r_2494 [endoplasmic reticulum membrane] -> H+ [endoplasmic reticulum membrane] + S-adenosyl-L-homocysteine [endoplasmic reticulum membrane] + phosphatidyl-N-methylethanolamine (1-18:0, 2-18:1) [endoplasmic reticulum membrane]
   Genes: CHO2 [CHO2_ZYGRC]

471. phosphatidyl-N-methylethanolamine methyltransferase (1-18:0, 2-18:1), ER membrane (No1) (r_2502No1)
   S-adenosyl-L-methionine [endoplasmic reticulum membrane] + phosphatidyl-N-methylethanolamine (1-18:0, 2-18:1) [endoplasmic reticulum membrane] + 3.9683e-05 prot_C5DZ83 [cytoplasm] -> H+ [endoplasmic reticulum membrane] + S-adenosyl-L-homocysteine [endoplasmic reticulum membrane] + phosphatidyl-N,N-dimethylethanolamine (1-18:0, 2-18:1) [endoplasmic reticulum membrane]
   Genes: C5DZ83_ZYGRC

472. phosphatidyl-N,N-dimethylethanolamine methyltransferase (1-18:0, 2-18:1), ER membrane (No1) (r_2510No1)
   S-adenosyl-L-methionine [endoplasmic reticulum membrane] + phosphatidyl-N,N-dimethylethanolamine (1-18:0, 2-18:1) [endoplasmic reticulum membrane] + 3.9683e-05 prot_C5DZ83 [cytoplasm] -> H+ [endoplasmic reticulum membrane] + S-adenosyl-L-homocysteine [endoplasmic reticulum membrane] + phosphatidylcholine (1-18:0, 2-18:1) [endoplasmic reticulum membrane]
   Genes: C5DZ83_ZYGRC

473. PE methyltransferase (1-18:0, 2-18:1), ER membrane (No2) (r_2494No2)
   3.9683e-05 prot_C5DZ83 [cytoplasm] + pmet_r_2494 [endoplasmic reticulum membrane] -> H+ [endoplasmic reticulum membrane] + S-adenosyl-L-homocysteine [endoplasmic reticulum membrane] + phosphatidyl-N-methylethanolamine (1-18:0, 2-18:1) [endoplasmic reticulum membrane]
   Genes: C5DZ83_ZYGRC

474. cholinephosphotransferase (1-18:0, 2-18:1), ER membrane (r_2534), EC 2.7.8.1, 2.7.8.2
   diglyceride (1-18:0, 2-18:1) + CDP-choline -> H+ + CMP + phosphatidylcholine (1-18:0, 2-18:1)  (endoplasmic reticulum membrane)
   Genes: C5DZP8_ZYGRC

475. CDP-diacylglycerol synthase (1-18:1, 2-18:1), ER membrane (r_2439), EC 2.7.7.41
   H+ + phosphatidate (1-18:1, 2-18:1) + CTP -> diphosphate + CDP-diacylglycerol (1-18:1, 2-18:1)  (endoplasmic reticulum membrane)
   Genes: C5DPJ6_ZYGRC

476. CDP-diacylglycerol synthase (1-18:1, 2-18:1), ER membrane (reversible) (r_2439_REV), EC 2.7.7.41
   diphosphate + CDP-diacylglycerol (1-18:1, 2-18:1) -> H+ + phosphatidate (1-18:1, 2-18:1) + CTP  (endoplasmic reticulum membrane)
   Genes: C5DPJ6_ZYGRC

477. PA phosphatase (1-18:1, 2-18:1), ER membrane (r_2351), EC 3.1.3.4
   H2O + phosphatidate (1-18:1, 2-18:1) -> phosphate + diglyceride (1-18:1, 2-18:1)  (endoplasmic reticulum membrane)
   Genes: C5DPZ5_ZYGRC

478. ethanolaminephosphotransferase (1-18:1, 2-18:1), ER membrane (r_2527), EC 2.7.8.1, 2.7.8.2
   diglyceride (1-18:1, 2-18:1) + CDP-ethanolamine -> H+ + CMP + phosphatidylethanolamine (1-18:1, 2-18:1)  (endoplasmic reticulum membrane)
   Genes: C5DZP8_ZYGRC

479. PE methyltransferase (1-18:1, 2-18:1), ER membrane (arm) (arm_r_2495)
   S-adenosyl-L-methionine + phosphatidylethanolamine (1-18:1, 2-18:1) -> pmet_r_2495  (endoplasmic reticulum membrane)
   Genes: CHO2 [CHO2_ZYGRC] or C5DZ83_ZYGRC

480. PE methyltransferase (1-18:1, 2-18:1), ER membrane (No1) (r_2495No1)
   9.7012e-06 prot_C5DZU3 [cytoplasm] + pmet_r_2495 [endoplasmic reticulum membrane] -> H+ [endoplasmic reticulum membrane] + S-adenosyl-L-homocysteine [endoplasmic reticulum membrane] + phosphatidyl-N-methylethanolamine (1-18:1, 2-18:1) [endoplasmic reticulum membrane]
   Genes: CHO2 [CHO2_ZYGRC]